MapMan bin: Amino acid metabolism > biosynthesis > shikimate family > tryptophan > anthranilate synthase heterodimer
Species: Coffea canephora
Database: MapMan bin assignment (PLAZA 5.0)
Identifier: 4.1.5.3.1
Parent bin: Amino acid metabolism > biosynthesis > shikimate family > tryptophan
Child terms with annotated genes: Amino acid metabolism > biosynthesis > shikimate family > tryptophan > anthranilate synthase heterodimer > subunit alpha (2); Amino acid metabolism > biosynthesis > shikimate family > tryptophan > anthranilate synthase heterodimer > subunit beta (2)

Amino acid metabolism > biosynthesis > shikimate family > tryptophan > anthranilate synthase heterodimer > subunit alpha (2):
- Cc01_g14070
- Cc02_g06730

Amino acid metabolism > biosynthesis > shikimate family > tryptophan > anthranilate synthase heterodimer > subunit beta (2):
- Cc00_g17040
- Cc11_g05880
